Pathway: Propanoate metabolism - Desulfonema magnum
KEGG pathway dmm00640
Organism: Desulfonema magnum (Prokaryotes > Bacteria > Thermodesulfobacteriota > Desulfonema)
Projected from a reference pathway through KEGG orthologs, so not all of it need apply to this organism.
Class: Metabolism > Carbohydrate metabolism

## Propanoyl-CoA metabolism, propanoyl-CoA => succinyl-CoA (module M00741, partly present)
Step 1: Propanoyl-CoA => (S)-Methylmalonyl-CoA. Reaction R01859. No gene is listed for this step.
Step 2: (S)-Methylmalonyl-CoA <=> (R)-Methylmalonyl-CoA. (R)-Methylmalonyl-CoA <=> (S)-Methylmalonyl-CoA (R02765, EC 5.1.99.1). Catalysed by methylmalonyl-CoA/ethylmalonyl-CoA epimerase: dnm_019390, mce (dnm_047430).
Step 3: (R)-Methylmalonyl-CoA <=> Succinyl-CoA (R00833, EC 5.4.99.2). Catalysed by methylmalonyl-CoA mutase: sbm (dnm_059120).

## Further reactions
  Propanoyl-CoA <=> Propenoyl-CoA. Electron-transferring flavoprotein + Propanoyl-CoA <=> Reduced electron-transferring flavoprotein + Propenoyl-CoA (R04432, EC 1.3.8.1). Catalysed by butyryl-CoA dehydrogenase: bcd (dnm_054720), dnm_076040.
  Oxaloacetate + Propanoyl-CoA <=> 2-Methylcitrate. 2-Methylcitrate + CoA <=> Propanoyl-CoA + Oxaloacetate + H2O (R00931, EC 2.3.3.5). Catalysed by 2-methylcitrate synthase: gltA1 (dnm_056360).
  (Z)-But-2-ene-1,2,3-tricarboxylate <=> (2S,3R)-3-Hydroxybutane-1,2,3-tricarboxylate. (2S,3R)-3-Hydroxybutane-1,2,3-tricarboxylate <=> (Z)-But-2-ene-1,2,3-tricarboxylate + H2O (R04425, EC 4.2.1.99). Catalysed by aconitate hydratase A / 2-methylisocitrate dehydratase: acnA (dnm_086830).
  Propanoyl-CoA <=> Propionyladenylate. Propionyladenylate + CoA <=> AMP + Propanoyl-CoA (R00926, EC 6.2.1.1, 6.2.1.17). Catalysed by acetyl-CoA synthetase: acsA1 (dnm_026500), acsA3 (dnm_085720), dnm_085800; propionyl-CoA synthetase: prpE1 (dnm_042780), prpE2 (dnm_076770).
  Propionyladenylate <=> Propanoate. ATP + Propanoate <=> Diphosphate + Propionyladenylate (R01354, EC 6.2.1.1, 6.2.1.17). Catalysed by acetyl-CoA synthetase: acsA1, acsA3, dnm_085800; propionyl-CoA synthetase: prpE1, prpE2.
  Propanoate <=> Propanoyl-CoA. ATP + Propanoate + CoA <=> ADP + Orthophosphate + Propanoyl-CoA (R00920, EC 6.2.1.13). Catalysed by acetate---CoA ligase (ADP-forming): dnm_025880.
  Propanoyl-CoA => 2-Oxobutanoate. 2 Oxidized ferredoxin + 2-Oxobutanoate + CoA <=> 2 Reduced ferredoxin + Propanoyl-CoA + CO2 + 2 H+ (R01199, EC 1.2.7.1). Catalysed by pyruvate ferredoxin oxidoreductase alpha subunit: porA (dnm_022420); pyruvate ferredoxin oxidoreductase gamma subunit: porC (dnm_022440).
  Enzyme N6-(dihydrolipoyl)lysine => Enzyme N6-(lipoyl)lysine. Enzyme N6-(dihydrolipoyl)lysine + NAD+ <=> Enzyme N6-(lipoyl)lysine + NADH + H+ (R07618, EC 1.8.1.4). Catalysed by dihydrolipoyl dehydrogenase: lpdA (dnm_035360), ipdA (dnm_064090).
  Propenoyl-CoA => Propanoyl-CoA. Propanoyl-CoA + NADP+ <=> Propenoyl-CoA + NADPH + H+ (R00919, EC 1.3.1.-). Catalysed by acrylyl-CoA reductase (NADPH): dnm_096200.
  beta-Alanine <=> 3-Oxopropanoate. beta-Alanine + 2-Oxoglutarate <=> 3-Oxopropanoate + L-Glutamate (R00908, EC 2.6.1.19). Catalysed by 4-aminobutyrate aminotransferase: dnm_042300.
  Succinate <=> Succinyl-CoA. ATP + Succinate + CoA <=> ADP + Orthophosphate + Succinyl-CoA (R00405, EC 6.2.1.5). Catalysed by succinyl-CoA synthetase alpha subunit: sucD1 (dnm_056670), sucD2 (dnm_059050); succinyl-CoA synthetase beta subunit: sucC1 (dnm_056660), sucC2 (dnm_059060).

## Compounds on the reference map, across all species
Acetyl-CoA; Succinate; Thiamin diphosphate; Malonyl-CoA; Succinyl-CoA; beta-Alanine; Propanoyl-CoA; 2-Oxobutanoate; Glycerone phosphate; Propanoate; (S)-Lactate; 3-Oxopropanoate; (S)-Lactaldehyde; Propanal; Acrylic acid; Methylglyoxal; Propane-1,2-diol; (S)-Methylmalonyl-CoA; Propynoate; Lactoyl-CoA; Propenoyl-CoA; 3-Hydroxypropanoate; (R)-Methylmalonyl-CoA; Methylmalonate; 2-Methylcitrate; beta-Alanyl-CoA; Propanoyl phosphate; (Z)-But-2-ene-1,2,3-tricarboxylate; (2S,3R)-3-Hydroxybutane-1,2,3-tricarboxylate; Hydroxyacetone; 3-Hydroxypropionyl-CoA; Propane-1-ol; Propionyladenylate; 2-Hydroxybutanoic acid; 3-Oxopropionyl-CoA; (S)-Methylmalonate semialdehyde; Enzyme N6-(lipoyl)lysine; Enzyme N6-(dihydrolipoyl)lysine; 2-(alpha-Hydroxypropyl)thiamine diphosphate; Enzyme N6-(S-propyldihydrolipoyl)lysine; 2-Methyl-trans-aconitate

## Related pathways
  Glycolysis / Gluconeogenesis; Citrate cycle (TCA cycle); Glycine, serine and threonine metabolism; Cysteine and methionine metabolism; Valine, leucine and isoleucine degradation; beta-Alanine metabolism; Pyruvate metabolism; C5-Branched dibasic acid metabolism; Pantothenate and CoA biosynthesis
